Pathway: Long-term depression - Camelus bactrianus (Bactrian camel)
KEGG pathway cbai04730
Organism: Camelus bactrianus (Bactrian camel) (Eukaryotes > Animals > Mammals > Artiodactyla)
The steps and any description are KEGG's general ones. This genome's genes are matched to them by orthology.
Class: Organismal Systems > Nervous system

Cerebellar long-term depression (LTD), thought to be a molecular and cellular basis for cerebellar learning, is a process involving a decrease in the synaptic strength between parallel fiber (PF) and Purkinje cells (PCs) induced by the conjunctive activation of PFs and climbing fiber (CF). Multiple signal transduction pathways have been shown to be involved in this process. Activation of PFs terminating on spines in dendritic branchlets leads to glutamate release and activation of both AMPA and mGluRs. Activation of CFs, which make multiple synaptic contacts on proximal dendrites, also via AMPA receptors, opens voltage-gated calcium channels (VGCCs) and causes a generalized influx of calcium. These cellular signals, generated from two different synaptic origins, trigger a cascade of events culminating in a phosphorylation-dependent, long-term reduction in AMPA receptor sensitivity at the PF-PC synapse. This may take place either through receptor internalization and/or through receptor desensitization.

Interactions and regulation (reference wiring, genes placed by orthology)
- Key: -> activation, -| inhibition, => induced expression, =| repressed expression, --- binding, -+- dissociation, ..> indirect effect, -/- lost interaction, ... state change.
- NOS1 is linked to GUCY1A1 group (GUCY1A1, GUCY1A2, GUCY1B1, 105066302 [GUCY1B]) and HRAS/KRAS/NRAS via Nitric oxide
- HRAS/KRAS/NRAS -> BRAF/RAF1/ARAF
- BRAF/RAF1/ARAF -> MAP2K1/MAP2K2
- MAP2K1/MAP2K2 -> MAPK3/MAPK1
- MAPK3/MAPK1 -> PLA2G4B group (PLA2G4B, PLA2G4E, PLA2G4D, PLA2G4F, PLA2G4A)
- PLA2G4B group is linked to PRKCA/PRKCB/PRKCG via Arachidonate
- PRKCA/PRKCB/PRKCG is linked to CACNA1A via Calcium cation
- CACNA1A is linked to Calcium cation via PRKCA/PRKCB/PRKCG
- GUCY1A1 group is linked to PRKG1/PRKG2 via 3',5'-Cyclic GMP
- PRKG1/PRKG2 -> PPP1R17
- PPP1R17 -| PPP2R1B group (PPP2R1B, PPP2R1A, PPP2CA, PPP2CB)
- PPP2R1B group -| MAP2K1/MAP2K2; MAPK3/MAPK1; PRKCA/PRKCB/PRKCG
- GRID2 is linked to L-Glutamate (relation type not given)
- GRM1 is linked to L-Glutamate (relation type not given)
- GRM1 -> GNA12 group (GNA12, GNAO1, GNAZ, GNAI2, GNAI1, GNAI3, GNAS, GNA13, 105067606 [GNA12], 105071802 [GNAS]); GNAQ/GNA11
- GNAQ/GNA11 -> PLCB2 group (PLCB2, PLCB4, PLCB1, PLCB3)
- PLCB2 group is linked to PRKCA/PRKCB/PRKCG via Diacylglycerol
- PLCB2 group is linked to ITPR1/ITPR2/ITPR3 via D-myo-Inositol 1,4,5-trisphosphate
- GNA12 group -> PLA2G4B group
- GRIA1/GRIA2/GRIA3 is linked to L-Glutamate (relation type not given)
- GRIA1/GRIA2/GRIA3 -> LYN
- LYN -> PRKCA/PRKCB/PRKCG
- IGF1 -> IGF1R
- IGF1R -> GNA12 group
- CRHR1 -> GNA12 group

Genes
- NOS1 (105075702): nitric oxide synthase, brain [K13240; EC 1.14.13.39]
- GUCY1A1 (105069394): guanylate cyclase soluble subunit alpha-3 [K12318; EC 4.6.1.2]
- GUCY1A2 (105067608): guanylate cyclase soluble subunit alpha-2 [K12318; EC 4.6.1.2]
- GUCY1B1 (105069370): guanylate cyclase soluble subunit beta-1 [K12319; EC 4.6.1.2]
- 105066302: guanylate cyclase soluble subunit beta-2-like [K12319; EC 4.6.1.2]
- PRKG1 (105081869): cGMP-dependent protein kinase 1 isoform X1 [K07376; EC 2.7.11.12]
- PRKG2 (105084003): cGMP-dependent protein kinase 2 [K19477; EC 2.7.11.12]
- PPP1R17 (105081821): protein phosphatase 1 regulatory subunit 17 [K08067]
- PPP2R1B (105080043): serine/threonine-protein phosphatase 2A 65 kDa regulatory subunit A beta isoform [K03456]
- PPP2R1A (105067189): serine/threonine-protein phosphatase 2A 65 kDa regulatory subunit A alpha isoform [K03456]
- PPP2CA (105082124): serine/threonine-protein phosphatase 2A catalytic subunit alpha isoform [K04382; EC 3.1.3.16]
- PPP2CB (105067621): serine/threonine-protein phosphatase 2A catalytic subunit beta isoform [K04382; EC 3.1.3.16]
- HRAS (105069943): GTPase HRas isoform X1 [K02833]
- KRAS (105062297): GTPase KRas [K07827]
- NRAS (105079555): GTPase NRas [K07828]
- ARAF (105079376): LOW QUALITY PROTEIN: serine/threonine-protein kinase A-Raf [K08845; EC 2.7.11.1]
- BRAF (105063019): serine/threonine-protein kinase B-raf [K04365; EC 2.7.11.1]
- RAF1 (105067475): RAF proto-oncogene serine/threonine-protein kinase isoform X1 [K04366; EC 2.7.11.1]
- MAP2K1 (105069422): dual specificity mitogen-activated protein kinase kinase 1 [K04368; EC 2.7.12.2]
- MAP2K2 (105078209): dual specificity mitogen-activated protein kinase kinase 2 [K04369; EC 2.7.12.2]
- MAPK3 (105082839): mitogen-activated protein kinase 3 [K04371; EC 2.7.11.24]
- MAPK1 (105069349): mitogen-activated protein kinase 1 [K04371; EC 2.7.11.24]
- GRID2 (105067876): glutamate receptor ionotropic, delta-2 [K05207]
- GRM1 (105077300): metabotropic glutamate receptor 1 isoform X1 [K04603]
- GNAI2 (105080234): guanine nucleotide-binding protein G(i) subunit alpha-2 [K04630]
- GNAI1 (105062385): guanine nucleotide-binding protein G(i) subunit alpha-1 [K04630]
- GNAI3 (105063651): guanine nucleotide-binding protein G(k) subunit alpha [K04630]
- GNAO1 (105078712): guanine nucleotide-binding protein G(o) subunit alpha [K04534]
- GNAZ (105069323): guanine nucleotide-binding protein G(z) subunit alpha [K04535]
- 105071802: guanine nucleotide-binding protein G(s) subunit alpha [K04632]
- GNAS (105071803): neuroendocrine secretory protein 55 [K04632]
- GNA12 (105078210): LOW QUALITY PROTEIN: guanine nucleotide-binding protein subunit alpha-12 [K04346]
- 105067606: LOW QUALITY PROTEIN: guanine nucleotide-binding protein subunit alpha-12-like [K04346]
- GNA13 (105063934): guanine nucleotide-binding protein subunit alpha-13 [K04639]
- PLA2G4B (105076930): cytosolic phospholipase A2 beta isoform X1 [K16342; EC 3.1.1.4]
- PLA2G4E (105076933): cytosolic phospholipase A2 epsilon [K16342; EC 3.1.1.4]
- PLA2G4D (105077055): cytosolic phospholipase A2 delta [K16342; EC 3.1.1.4]
- PLA2G4F (105077056): cytosolic phospholipase A2 zeta [K16342; EC 3.1.1.4]
- PLA2G4A (105064543): cytosolic phospholipase A2 [K16342; EC 3.1.1.4]
- PRKCA (105063941): protein kinase C alpha type [K02677; EC 2.7.11.13]
- PRKCB (105073669): LOW QUALITY PROTEIN: protein kinase C beta type [K19662; EC 2.7.11.13]
- PRKCG (105074322): protein kinase C gamma type [K19663; EC 2.7.11.13]
- GNAQ (105067298): guanine nucleotide-binding protein G(q) subunit alpha [K04634]
- GNA11 (105078179): guanine nucleotide-binding protein subunit alpha-11 [K04635]
- PLCB2 (105077045): 1-phosphatidylinositol 4,5-bisphosphate phosphodiesterase beta-2 [K05858; EC 3.1.4.11]
- PLCB4 (105082996): 1-phosphatidylinositol 4,5-bisphosphate phosphodiesterase beta-4 [K05858; EC 3.1.4.11]
- PLCB1 (105082997): 1-phosphatidylinositol 4,5-bisphosphate phosphodiesterase beta-1 isoform X1 [K05858; EC 3.1.4.11]
- PLCB3 (105070632): 1-phosphatidylinositol 4,5-bisphosphate phosphodiesterase beta-3 [K05858; EC 3.1.4.11]
- GRIA1 (105080908): glutamate receptor 1 isoform X1 [K05197]
- GRIA2 (105069377): glutamate receptor 2 isoform X1 [K05198]
- GRIA3 (105075945): glutamate receptor 3 isoform X1 [K05199]
- LYN (105081485): tyrosine-protein kinase Lyn [K05854; EC 2.7.10.2]
- CACNA1A (105068402): voltage-dependent P/Q-type calcium channel subunit alpha-1A [K04344]
- ITPR1 (105074761): LOW QUALITY PROTEIN: inositol 1,4,5-trisphosphate receptor type 1 [K04958]
- ITPR2 (105062304): inositol 1,4,5-trisphosphate receptor type 2 isoform X1 [K04959]
- ITPR3 (105064212): inositol 1,4,5-trisphosphate receptor type 3 [K04960]
- CRHR1 (105071482): corticotropin-releasing factor receptor 1 isoform X1 [K04578]
- IGF1 (105075052): insulin-like growth factor I isoform X1 [K05459]
- IGF1R (105075161): insulin-like growth factor 1 receptor [K05087; EC 2.7.10.1]

Compounds on the reference map, across all species
L-Glutamate; Calcium cation; Diacylglycerol; Arachidonate; Nitric oxide; 1,2-Diacyl-sn-glycerol; 3',5'-Cyclic GMP; D-myo-Inositol 1,4,5-trisphosphate; Sodium cation

Related pathways
- Calcium signaling pathway; Glutamatergic synapse
